Citric Acid Cycle in Peanut witches broom phytoplasma NTU2011
Subsystem of EMBL GEMs Peanut witches broom phytoplasma NTU2011, a genome-scale metabolic model of Peanut witches broom phytoplasma NTU2011. It holds 3 reactions.
The model file names no subsystems; reactions are grouped by the subsystem or pathway that their identifiers have in BiGG, VMH, KEGG or MetaCyc, so a group may be only a fragment of its pathway.

reaction | equation | compartment | EC | gene rule | PMID
ATP-Citrate lyase | ATP + Citrate + CoA => Acetyl-CoA + ADP + Oxaloacetate + Phosphate | cytosol | 4.1.3.6 | - | -
2-Oxogluterate dehydrogenase | 2-Oxoglutarate + CoA + NAD+ => CO2 + NADH + Succinyl-CoA | cytosol | 2.3.1.61 | - | -
Ferredoxin oxidoreductase | 2-Oxoglutarate + CoA + Ferredoxin (oxidized form 4:2) => CO2 + H+ + Succinyl-CoA + Ferredoxin (reduced form 4:2) | cytosol | - | - | -